Organism: Pelagibaculum spongiae. Proteins placed by automatic annotation (unreviewed entries).

Member: tRNA (guanine(46)-N(7))-methyltransferase (EC 2.1.1.33). Genes: trmB (DC094_20780, A0A2V1GS00)
  guanosine(46) in tRNA + S-adenosyl-L-methionine = N(7)-methylguanosine(46) in tRNA + S-adenosyl-L-homocysteine [RHEA:42708]

Pathway: N(7)-methylguanine-tRNA biosynthesis (trna modification) in Pelagibaculum spongiae.
